L-proline biosynthesis in Arachidicoccus ginsenosidivorans

Class: Amino-acid biosynthesis. Proteins placed by automatic annotation (unreviewed entries).

Sub-pathway: L-proline from L-glutamate 5-semialdehyde
Step 1 of 1: pyrroline-5-carboxylate reductase (EC 1.5.1.2). Genes: proC (FSB73_10820, A0A5B8VMB0)
  L-proline + NADP(+) = (S)-1-pyrroline-5-carboxylate + NADPH + 2 H(+) [RHEA:14109]
  L-proline + NAD(+) = (S)-1-pyrroline-5-carboxylate + NADH + 2 H(+) [RHEA:14105]

Not placed at a step:
Other members. Genes: rocD (FSB73_16375, A0A5B8VNN7)
